One subsystem of 730.57 (emmamglass/PATHGENN), a genome-scale metabolic model of Pseudactinobacillus ducreyi: 4 reactions and 3 genes.
The model file names no subsystems; reactions are grouped by the subsystem or pathway that their identifiers have in BiGG, VMH, KEGG or MetaCyc, so a group may be only a fragment of its pathway.
The model names genes by KEGG entries, such as hdu:HD_0227. These are probably homologs, not this organism's own genes.

- TRHL + Protein N-pros-phosphohistidine ⇌ Trehalose 6-phosphate + Protein histidine in the cytosol. rxn11965 (EC 2.7.1.69), encoded by hdu:HD_0227.
- Maltose + Protein N-pros-phosphohistidine ⇌ maltose-6-phosphate + Protein histidine in the cytosol. Protein-N(pai)-phosphohistidine:sugar N(pai)-phosphotransferase (EC 2.7.1.69), encoded by hdu:HD_0227.
- 6-Phosphosucrose + H2O → Sucrose + Phosphate in the cytosol. Sucrose-Phosphatase (EC 3.1.3.24), encoded by nhl:Nhal_2558.
- UDPglucuronate ⇌ UDPgalacturonate in the cytosol. UDP glucuronic epimerase (EC 5.1.3.6), encoded by deo:CAY53_10930.

Genes: hdu:HD_0227, nhl:Nhal_2558, deo:CAY53_10930

Subsystem: Starch and sucrose metabolism